MapMan bin: Amino acid metabolism > biosynthesis > aspartate family > asparagine
Species: Punica granatum
Database: MapMan bin assignment (PLAZA 5.0)
Identifier: 4.1.2.1
Parent bin: Amino acid metabolism > biosynthesis > aspartate family
Child terms with annotated genes: Amino acid metabolism > biosynthesis > aspartate family > asparagine > glutamine-dependent asparagine synthetase (3); Amino acid metabolism > biosynthesis > aspartate family > asparagine > L-asparaginase (2); Amino acid metabolism > biosynthesis > aspartate family > asparagine > asparagine aminotransaminase (1); Amino acid metabolism > biosynthesis > aspartate family > asparagine > omega-amidase (1)

Amino acid metabolism > biosynthesis > aspartate family > asparagine > glutamine-dependent asparagine synthetase (3):
- PGR004G0159
- PGR010G0005
- PGR119G0367

Amino acid metabolism > biosynthesis > aspartate family > asparagine > L-asparaginase (2):
- PGR031G0753
- PGR083G1612

Amino acid metabolism > biosynthesis > aspartate family > asparagine > asparagine aminotransaminase (1):
PGR102G2835

Amino acid metabolism > biosynthesis > aspartate family > asparagine > omega-amidase (1):
PGR031G0779
